Pathway: Arachidonic acid metabolism - Triplophysa dalaica
KEGG pathway tdw00590
Organism: Triplophysa dalaica (Eukaryotes > Animals > Fishes > Cypriniformes)
Genes are placed on KEGG's reference pathway by orthology. The organism may not use every step.
Class: Metabolism > Lipid metabolism

Reactions
  Phosphatidylcholine <=> Arachidonate. Phosphatidylcholine + H2O <=> 1-Acyl-sn-glycero-3-phosphocholine + Arachidonate (R01317, EC 3.1.1.4). Catalysed by secretory phospholipase A2: pla2g3 (130411662), proca1 (130429191), 130411978, pla2g12a (130412462), 130406871, pla2g12b (130431868), pla2g10 (130426033); phospholipase B1, membrane-associated: plb1 (130436939), 130433950; cytosolic phospholipase A2: 130419606, 130436426, 130436427, 130436836, 130436837, 130436949, pla2g4ab (130434099), pla2g4aa (130418307), 130418764, 130419168; calcium-independent phospholipase A2: pla2g6 (130429729); HRAS-like suppressor 3: rarres3l (130438103), 130438191, 130418229.
  Arachidonate => Prostaglandin G2. Arachidonate + 2 Oxygen <=> Prostaglandin G2 (R01590, EC 1.14.99.1). Catalysed by prostaglandin-endoperoxide synthase 1: ptgs1 (130419962); prostaglandin-endoperoxide synthase 2: ptgs2a (130415487), ptgs2b (130434102).
  Prostaglandin G2 => Prostaglandin H2. Prostaglandin H2 + Acceptor + H2O <=> Prostaglandin G2 + Reduced acceptor (R00073, EC 1.14.99.1). Catalysed by prostaglandin-endoperoxide synthase 1: ptgs1; prostaglandin-endoperoxide synthase 2: ptgs2a, ptgs2b.
  Prostaglandin F2alpha => 15-Keto-prostaglandin F2alpha. Prostaglandin F2alpha + NAD+ <=> 15-Keto-prostaglandin F2alpha + NADH + H+ (R02683, EC 1.1.1.141). Catalysed by 15-hydroxyprostaglandin dehydrogenase (NAD): hpgd (130414082), 130408076, zgc:56585 (130408293).
  Prostaglandin H2 <=> Prostaglandin E2 (R02265, EC 5.3.99.3). Catalysed by microsomal prostaglandin-E synthase 2: ptgesl (130440347); microsomal prostaglandin-E synthase 1: ptges (130420173); cytosolic prostaglandin-E synthase: ptges3b (130408839), ptges3a (130409244).
  Prostaglandin E2 => (5Z,13E)-11alpha-Hydroxy-9,15-dioxoprost-5,13-dienoate. Prostaglandin E2 + NAD+ <=> (5Z,13E)-11alpha-Hydroxy-9,15-dioxoprost-5,13-dienoate + NADH + H+ (R02580, EC 1.1.1.141). Catalysed by 15-hydroxyprostaglandin dehydrogenase (NAD): hpgd, 130408076, zgc:56585.
  (5Z,13E)-11alpha-Hydroxy-9,15-dioxoprost-5,13-dienoate => (5Z)-11alpha-Hydroxy-9,15-dioxoprostanoate. (5Z)-11alpha-Hydroxy-9,15-dioxoprostanoate + NAD+ <=> (5Z,13E)-11alpha-Hydroxy-9,15-dioxoprost-5,13-dienoate + NADH + H+ (R04556, EC 1.3.1.48). Catalysed by prostaglandin reductase 1: 130422452, ptgr1.1 (130440060), ptgr1.2 (130427378); prostaglandin reductase 2: ptgr2 (130437157).
  (5Z,13E)-11alpha-Hydroxy-9,15-dioxoprost-5,13-dienoate => (5Z)-11alpha-Hydroxy-9,15-dioxoprostanoate. (5Z)-11alpha-Hydroxy-9,15-dioxoprostanoate + NADP+ <=> (5Z,13E)-11alpha-Hydroxy-9,15-dioxoprost-5,13-dienoate + NADPH + H+ (R04557, EC 1.3.1.48). Catalysed by prostaglandin reductase 1: 130422452, ptgr1.1, ptgr1.2; prostaglandin reductase 2: ptgr2.
  Prostaglandin E2 => Prostaglandin F2alpha. Prostaglandin F2alpha + NADP+ <=> Prostaglandin E2 + NADPH + H+ (R02581, EC 1.1.1.184, 1.1.1.189). Catalysed by carbonyl reductase 1: cbr1l (130407914), cbr1 (130435123).
  Prostaglandin H2 <=> Prostaglandin D2 (R02266, EC 5.3.99.2). Catalysed by prostaglandin-H2 D-isomerase: zgc:153704 (130419550), 130413110, ptgdsb.1 (130413305).
  Prostaglandin H2 <=> Prostaglandin I2 (R02267, EC 5.3.99.4). Catalysed by prostacyclin synthase: ptgis (130424220).
  Prostaglandin H2 <=> Thromboxane A2 (R02268, EC 5.3.99.5). Catalysed by thromboxane-A synthase: tbxas1 (130435238).
  Prostaglandin H2 => Prostaglandin F2alpha. Thioredoxin + Prostaglandin H2 <=> Thioredoxin disulfide + Prostaglandin F2alpha (R09506, EC 1.11.1.20). Catalysed by prostamide/prostaglandin F2alpha synthase: prxl2b (130409893).
  15(S)-HPETE => (15S)-15-Hydroxy-5,8,11-cis-13-trans-eicosatetraenoate. 2 Glutathione + 15(S)-HPETE <=> Glutathione disulfide + (15S)-15-Hydroxy-5,8,11-cis-13-trans-eicosatetraenoate + H2O (R07035, EC 1.11.1.12). Catalysed by phospholipid-hydroperoxide glutathione peroxidase: gpx4a (130430621), gpx4b (130418275).
  15(S)-HPETE <=> 15H-11,12-EETA (R07042, EC 1.14.14.1). Catalysed by cytochrome P450 family 2 subfamily J: 130434345.
  15H-11,12-EETA => 11,12,15-THETA. 15H-11,12-EETA + H2O <=> 11,12,15-THETA (R07044, EC 1.14.14.1). Catalysed by cytochrome P450 family 2 subfamily J: 130434345.
  15(S)-HPETE <=> 11H-14,15-EETA (R07043, EC 1.14.14.1). Catalysed by cytochrome P450 family 2 subfamily J: 130434345.
  11H-14,15-EETA => 11,14,15-THETA. 11H-14,15-EETA + H2O <=> 11,14,15-THETA (R07045, EC 1.14.14.1). Catalysed by cytochrome P450 family 2 subfamily J: 130434345.
  Arachidonate => 5(S)-HPETE. Arachidonate + Oxygen <=> 5(S)-HPETE (R01595, EC 1.13.11.34). Catalysed by arachidonate 5-lipoxygenase: 130421067, 130430244, 130430247, 130430795, alox5a (130431384), 130417024.
  5(S)-HPETE => Leukotriene A4. 5(S)-HPETE <=> Leukotriene A4 + H2O (R03058, EC 1.13.11.34). Catalysed by arachidonate 5-lipoxygenase: 130421067, 130430244, 130430247, 130430795, alox5a, 130417024.
  Leukotriene A4 => Leukotriene B4. Leukotriene A4 + H2O <=> Leukotriene B4 (R03057, EC 3.3.2.6). Catalysed by leukotriene-A4 hydrolase: lta4h (130420984).
  Leukotriene B4 => 12-Keto-leukotriene B4. Leukotriene B4 + NAD+ <=> 12-Keto-leukotriene B4 + H+ + NADH (R03863, EC 1.3.1.48). Catalysed by prostaglandin reductase 1: 130422452, ptgr1.1, ptgr1.2; prostaglandin reductase 2: ptgr2.
  Leukotriene B4 => 12-Keto-leukotriene B4. Leukotriene B4 + NADP+ <=> 12-Keto-leukotriene B4 + H+ + NADPH (R03864, EC 1.3.1.48). Catalysed by prostaglandin reductase 1: 130422452, ptgr1.1, ptgr1.2; prostaglandin reductase 2: ptgr2.
  Leukotriene A4 => Leukotriene C4. Leukotriene A4 + Glutathione <=> Leukotriene C4 (R03059, EC 4.4.1.20). Catalysed by leukotriene-C4 synthase: ltc4s (130438147).
  Leukotriene C4 => Leukotriene D4. Leukotriene C4 + H2O <=> Leukotriene D4 + L-Glutamate (R09875, EC 3.4.19.14). Catalysed by gamma-glutamyltranspeptidase / glutathione hydrolase / leukotriene-C4 hydrolase: ggt1b (130411292), ggt5b (130412235), 130437304, 130437316, ggt5a (130440391), ggt1a (130440410).
  5(S)-HPETE => 5(S)-HETE. 2 Glutathione + 5(S)-HPETE <=> Glutathione disulfide + 5(S)-HETE + H2O (R07034, EC 1.11.1.12). Catalysed by phospholipid-hydroperoxide glutathione peroxidase: gpx4a, gpx4b.
  Arachidonate => 12(S)-HPETE. Arachidonate + Oxygen <=> 12(S)-HPETE (R01596, EC 1.13.11.31). Catalysed by arachidonate 12-lipoxygenase: alox12 (130422185).
  12(S)-HPETE => 12(S)-HETE. 2 Glutathione + 12(S)-HPETE <=> Glutathione disulfide + 12(S)-HETE + H2O (R13043, EC 1.11.1.12). Catalysed by phospholipid-hydroperoxide glutathione peroxidase: gpx4a, gpx4b.
  Arachidonate => 20-HETE. Arachidonate + [Reduced NADPH---hemoprotein reductase] + Oxygen <=> 20-HETE + [Oxidized NADPH---hemoprotein reductase] + H2O (R07041, EC 1.14.14.80). Catalysed by long-chain fatty acid omega-monooxygenase: cyp2u1 (130412596).
  Arachidonate => 19(S)-HETE. Arachidonate + [Reduced NADPH---hemoprotein reductase] + Oxygen <=> 19(S)-HETE + [Oxidized NADPH---hemoprotein reductase] + H2O (R07046, EC 1.14.14.1, 1.14.14.80). Catalysed by cytochrome P450 family 2 subfamily J: 130434345; long-chain fatty acid omega-monooxygenase: cyp2u1.
  Arachidonate => 14,15-EET. Arachidonate + Oxygen + NADPH + H+ <=> 14,15-EET + NADP+ + H2O (R07048, EC 1.14.14.1). Catalysed by cytochrome P450 family 2 subfamily J: 130434345.
  14,15-EET => 14,15-DHET. 14,15-EET + H2O <=> 14,15-DHET (R07108, EC 3.3.2.10). Catalysed by soluble epoxide hydrolase / lipid-phosphate phosphatase: ephx2 (130436857).
  Arachidonate => 11,12-EET. Arachidonate + Oxygen + NADPH + H+ <=> 11,12-EET + NADP+ + H2O (R07050, EC 1.14.14.1). Catalysed by cytochrome P450 family 2 subfamily J: 130434345.
  11,12-EET => 11,12-DHET. 11,12-EET + H2O <=> 11,12-DHET (R07109, EC 3.3.2.10). Catalysed by soluble epoxide hydrolase / lipid-phosphate phosphatase: ephx2.
  Arachidonate => 8,9-EET. Arachidonate + Oxygen + NADPH + H+ <=> 8,9-EET + NADP+ + H2O (R07051, EC 1.14.14.1). Catalysed by cytochrome P450 family 2 subfamily J: 130434345.
  8,9-EET => 8,9-DHET. 8,9-EET + H2O <=> 8,9-DHET (R07110, EC 3.3.2.10). Catalysed by soluble epoxide hydrolase / lipid-phosphate phosphatase: ephx2.
  Arachidonate => 5,6-EET. Arachidonate + Oxygen + NADPH + H+ <=> 5,6-EET + NADP+ + H2O (R07052, EC 1.14.14.1). Catalysed by cytochrome P450 family 2 subfamily J: 130434345.
  5,6-EET => 5,6-DHET. 5,6-EET + H2O <=> 5,6-DHET (R07111, EC 3.3.2.10). Catalysed by soluble epoxide hydrolase / lipid-phosphate phosphatase: ephx2.

Compounds on the reference map, across all species
Phosphatidylcholine; Arachidonate; Prostaglandin H2; Prostaglandin E2; Prostaglandin F2alpha; Prostaglandin D2; Leukotriene A4; Prostaglandin I2; Leukotriene B4; Leukotriene C4; Thromboxane A2; 20-Hydroxyleukotriene E4; 15-OxoETE; (5Z)-11alpha-Hydroxy-9,15-dioxoprostanoate; (5Z,13E)-11alpha-Hydroxy-9,15-dioxoprost-5,13-dienoate; (15S)-15-Hydroxy-5,8,11-cis-13-trans-eicosatetraenoate; (5Z,13E)-9alpha-Hydroxy-11,15-dioxoprosta-5,13-dienoate; 5(S)-HETE; 8(R)-HPETE; (5Z,13E)-6,9alpha-Epoxy-11alpha-hydroxy-15-oxoprosta-5,13-dienoate; 20-OH-Leukotriene B4; 5(S)-HPETE; 12-Keto-leukotriene B4; 20-COOH-Leukotriene B4; Leukotriene D4; Leukotriene E4; Prostaglandin A2; Prostaglandin B2; Prostaglandin C2; Prostaglandin G2; Prostaglandin J2; Delta-12-Prostaglandin J2; 11-epi-Prostaglandin F2alpha; 15-Keto-prostaglandin F2alpha; 6-Keto-prostaglandin F1alpha; 6-Keto-prostaglandin E1; Thromboxane B2; 11-Dehydro-thromboxane B2; 12(S)-HPETE; 15(S)-HPETE; Lipoxin A4; Lipoxin B4; Leukotriene F4; 9,11,15-Trihydroxy-prosta-5,13-dien-1-oic acid; 15-Deoxy-Delta12,14-PGJ2; 5-OxoETE; 20-HETE; 19(S)-HETE; 5,6-EET; 8,9-EET; 11,12-EET; 14,15-EET; 5,6-DHET; 8,9-DHET; 11,12-DHET; 14,15-DHET; 8(S)-HETE; 12(S)-HETE; 16(R)-HETE; 9(S)-HETE; 11(R)-HETE; 15H-11,12-EETA; 11,12,15-THETA; 2,3-Dinor-8-iso prostaglandin F2alpha; 2,3-Dinor-8-iso prostaglandin F1alpha; 12-OxoETE; Hepoxilin A3; Trioxilin A3; Hepoxilin B3; Trioxilin B3; 12(R)-HPETE; 11H-14,15-EETA; 11,14,15-THETA; 5,6-Epoxytetraene; 11(R)-HPETE; 9(S)-HPETE; 12(R)-HETE; 8(S)-HPETE; 8(R)-HETE

Related pathways
  Linoleic acid metabolism
